Organism: Coniosporium apollinis CBS 100218. Proteins placed by automatic annotation (unreviewed entries).

Other members. Genes: W97_02246 (R7YM85)

Pathway: S-adenosylmethioninamine biosynthesis (amine and polyamine biosynthesis) in Coniosporium apollinis CBS 100218.
